Organism: Pannonibacter tanglangensis. Proteins placed by automatic annotation (unreviewed entries).

Member: 6-carboxytetrahydropterin synthase (EC 4.1.2.50). Genes: GWI72_00370 (A0A7X5EZ02)
  7,8-dihydroneopterin 3'-triphosphate + H2O = 6-carboxy-5,6,7,8-tetrahydropterin + triphosphate + acetaldehyde + 2 H(+) [RHEA:27966]

Pathway: 7-cyano-7-deazaguanine biosynthesis (purine metabolism) in Pannonibacter tanglangensis.
